Organism: Ictidomys tridecemlineatus
Source: Rat Genome Database Pathway Ontology annotations
Evidence codes: ISO sequence orthology

Genes annotated directly (3):
- Lgals2 (galectin 2): ISO PMID:15129282
- Itga1 (integrin subunit alpha 1): ISO PMID:10536667
- Agt (angiotensinogen): ISO PMID:21167013

Pathway: myocardial infarction pathway
Myocardial infarction, commonly known as heart attack, is a serious, sudden heart condition characterized by varying degrees of chest pain, weakness, sweating, nausea and vomiting, sometimes causing loss of consciousness. It occurs when parts of the heart muscle die because they are not supplied with enough blood.
Identifier: PW:0000299
Synonyms: heart attack pathway; myocardial infarct pathway
Parent terms: is a cardiovascular system disease pathway
